Organism: Utricularia gibba
Source: MapMan bin assignment (PLAZA 5.0)

Genes assigned to this bin (3):
- unitig_32.g10864
- unitig_578.g16605
- unitig_62.g23894

MapMan bin: Protein biosynthesis > aminoacyl-tRNA synthetase activities > methionine-tRNA ligase
Identifier: 17.2.14
Parent bin: Protein biosynthesis > aminoacyl-tRNA synthetase activities
